Pathway: beta-Lactam resistance - Candidatus Melainabacteria bacterium MEL.A1
KEGG pathway mbf01501
Organism: Candidatus Melainabacteria bacterium MEL.A1 (Prokaryotes > Bacteria > Melainabacteria > unclassified Melainabacteria)
The steps and any description are KEGG's general ones. This genome's genes are matched to them by orthology.
Class: Human Diseases > Drug resistance: antimicrobial

[Interactions and regulation (reference wiring, genes placed by orthology)]
  Key: -> activation, -| inhibition, => induced expression, =| repressed expression, --- binding, -+- dissociation, ..> indirect effect, -/- lost interaction, ... state change.
  BHV42_05275 [penP] -| beta-Lactam antibiotics
  beta-Lactam antibiotics -| BHV42_05415 [mrcA]; BHV42_03305 [ftsI]; the complex of BHV42_07005 [acrA]/BHV42_08245 [acrA] + BHV42_03020 [tolC] group (BHV42_03020 [tolC], BHV42_07015 [tolC], BHV42_08255 [tolC], BHV42_08990 [tolC], BHV42_05720 [oprM], BHV42_08505 [oprM])

[Genes]
  BHV42_04870: hypothetical protein [K01207; EC 3.2.1.52]
  BHV42_05275: hypothetical protein [K17836; EC 3.5.2.6]
  BHV42_07005: hypothetical protein [K03585]
  BHV42_08245: hypothetical protein [K03585]
  BHV42_05720: hypothetical protein [K18139]
  BHV42_08505: hypothetical protein [K18139]
  BHV42_03020: hypothetical protein [K12340]
  BHV42_07015: hypothetical protein [K12340]
  BHV42_08255: hypothetical protein [K12340]
  BHV42_08990: hypothetical protein [K12340]
  BHV42_05415: hypothetical protein [K05366; EC 2.4.99.28, 3.4.16.4]
  BHV42_03305: hypothetical protein [K03587; EC 3.4.16.4]
